Propanoate degradation in Geodermatophilus telluris

Class: Organic acid metabolism. Proteins placed by automatic annotation (unreviewed entries).

Member: aconitate hydratase (EC 4.2.1.3). Genes: SAMN05660690_2140 (A0A1G6NLY5)
  citrate = D-threo-isocitrate [RHEA:10336]
Member: 3-isopropylmalate dehydratase (EC 4.2.1.33). Genes: leuC (SAMN05660690_0109, A0A1G6HZA3)
  (2R,3S)-3-isopropylmalate = (2S)-2-isopropylmalate [RHEA:32287]
